Thiamine biosynthesis in Hydrocarboniclastica marina soil36-7

Genome GCF_004851605.1 (Gammaproteobacteria); 6 of 11 orthologous groups present.

- ThiC, 4-amino-2-methyl-5-hydroxymethylpyrimidine (HMP) synthase ThiC (COG0422; EC 4.1.99.17): soil367_RS03230 (WP_136546835.1, 625 aa)
  5-amino-1-(5-phospho-beta-D-ribosyl)imidazole + S-adenosyl-L-methionine = 4-amino-2-methyl-5-(phosphooxymethyl)pyrimidine + CO + 5'-deoxyadenosine + formate + L-methionine + 3 H(+)
- ThiD, Hydroxymethylpyrimidine/phosphomethylpyrimidine kinase (COG0351; EC 2.7.1.49;EC 2.7.4.7): soil367_RS02615 (WP_136546634.1, 263 aa)
  4-amino-5-hydroxymethyl-2-methylpyrimidine + ATP = 4-amino-2-methyl-5-(phosphooxymethyl)pyrimidine + ADP + H(+); 4-amino-2-methyl-5-(phosphooxymethyl)pyrimidine + ATP = 4-amino-2-methyl-5-(diphosphooxymethyl)pyrimidine + ADP
- ThiS, Sulfur carrier protein ThiS (COG2104): soil367_RS15565 (WP_136549964.1, 66 aa)
- ThiE, Thiamine monophosphate synthase (COG0352; EC 2.5.1.3): soil367_RS02610 (WP_136546632.1, 223 aa), soil367_RS03935 (WP_136547095.1, 343 aa)
  (1) 2-[(2R,5Z)-2-carboxy-4-methylthiazol-5(2H)-ylidene]ethyl phosphate + 4-amino-2-methyl-5-(diphosphooxymethyl)pyrimidine + 2 H(+) = thiamine phosphate + CO2 + diphosphate. (2) 2-(2-carboxy-4-methylthiazol-5-yl)ethyl phosphate + 4-amino-2-methyl-5-(diphosphooxymethyl)pyrimidine + 2 H(+) = thiamine phosphate + CO2 + diphosphate. (3) 4-methyl-5-(2-phosphooxyethyl)-thiazole + 4-amino-2-methyl-5-(diphosphooxymethyl)pyrimidine + H(+) = thiamine phosphate + diphosphate
- ThiG, Thiazole synthase ThiGH, ThiG subunit (COG2022; EC 2.8.1.10): soil367_RS15560 (WP_136549963.1, 264 aa)
  [ThiS sulfur-carrier protein]-C-terminal-Gly-aminoethanethioate + 2-iminoacetate + 1-deoxy-D-xylulose 5-phosphate = [ThiS sulfur-carrier protein]-C-terminal Gly-Gly + 2-[(2R,5Z)-2-carboxy-4-methylthiazol-5(2H)-ylidene]ethyl phosphate + 2 H2O + H(+)
- ThiL, Thiamine monophosphate kinase (COG0611; EC 2.7.4.16): soil367_RS03550 (WP_136546972.1, 318 aa)
  thiamine phosphate + ATP = thiamine diphosphate + ADP
Not found in this genome: ThiI (COG0301), ThiH (COG1060), ThiM (COG2145), ThiN (COG1564), ThiR (COG1992)
